Chorismate biosynthesis in Neoroseomonas marina

Class: Metabolic intermediate biosynthesis. Proteins placed by automatic annotation (unreviewed entries).

Sub-pathway: chorismate from D-erythrose 4-phosphate and phosphoenolpyruvate
Step 2 of 7: 3-dehydroquinate synthase (EC 4.2.3.4); shikimate kinase (EC 2.7.1.71). Genes: aroB (GWK16_13070, A0A848EFG0)
  7-phospho-2-dehydro-3-deoxy-D-arabino-heptonate = 3-dehydroquinate + phosphate [RHEA:21968]
  shikimate + ATP = 3-phosphoshikimate + ADP + H(+) [RHEA:13121]
Step 3 of 7: 3-dehydroquinate dehydratase (EC 4.2.1.10). Genes: aroQ (GWK16_19175, A0A848EIA3), aroQ (GWK16_18300, A0A848EIF4)
  3-dehydroquinate = 3-dehydroshikimate + H2O [RHEA:21096]
Step 4 of 7: shikimate dehydrogenase (NADP(+)) (EC 1.1.1.25). Genes: aroE (GWK16_06890, A0A848EBR0), aroE (GWK16_19145, A0A848EJ05)
  shikimate + NADP(+) = 3-dehydroshikimate + NADPH + H(+) [RHEA:17737]
Step 6 of 7: 3-phosphoshikimate 1-carboxyvinyltransferase (EC 2.5.1.19). Genes: aroA (GWK16_08195, A0A848EB14)
  3-phosphoshikimate + phosphoenolpyruvate = 5-O-(1-carboxyvinyl)-3-phosphoshikimate + phosphate [RHEA:21256]
Step 7 of 7: chorismate synthase (EC 4.2.3.5). Genes: aroC (GWK16_23295, A0A848ELE3)
  5-O-(1-carboxyvinyl)-3-phosphoshikimate = chorismate + phosphate [RHEA:21020]
